mTOR signaling pathway - Rhopalosiphum maidis (corn leaf aphid)
KEGG pathway rmd04150
Organism: Rhopalosiphum maidis (corn leaf aphid) (Eukaryotes > Animals > Insects > other Insecta)
The steps and any description are KEGG's general ones. This genome's genes are matched to them by orthology.
Class: Environmental Information Processing > Signal transduction

[Interactions and regulation (reference wiring, genes placed by orthology)]
mio group (mio, Nup44A, Wdr24, Wdr59, 113553019 [SEC13], 113548428 [SEC13]) inhibits Iml1/Nprl2/Nprl3.
Iml1/Nprl2/Nprl3 inhibits RagA-B/113558129 [RRAGA_B].
RagA-B/113558129 [RRAGA_B] binds RagC-D.
gb binds CD98hc.
AMP activates AMPKalpha.
AMPKalpha activates Tsc1/gig by phosphorylation.
AMPKalpha inhibits Tor by phosphorylation.
Tsc1/gig inhibits 113556879 [RHEB]/113556609 [RHEB].
113556879 [RHEB]/113556609 [RHEB] activates Tor.
Tor binds Lst8, raptor and Tti1.
Tor activates 113555458 [CLIP1], Lpin and 113551748 [RPS6KB] by phosphorylation.
Tor inhibits Atg1 by phosphorylation.
113551748 [RPS6KB] activates eIF4B and RpS6 by phosphorylation.
The complex of 113547903 [STK11] + Stlk + Mo25 activates AMPKalpha by phosphorylation.
113555128 [SLC38A9] activates Lamtor2 group (Lamtor2, Lamtor3, Lamtor4, 113548588 [LAMTOR1]).
Lamtor2 group activates the complex of RagA-B/113558129 [RRAGA_B] + RagC-D.
The complex of RagA-B/113558129 [RRAGA_B] + RagC-D activates Tor.
Vha55 group (Vha55, Vha44, Vha26, Vha14-1, Vha13, VhaSFD, 113552175 [ATPeV1A], 113553241 [ATPeV1D], 113550683 [ATPeV1E]) activates Lamtor2 group.
Skp2 inhibits RagA-B/113558129 [RRAGA_B] by ubiquitination.
wg group (wg, Wnt2, 113551462 [WNT5], 113549508 [WNT5], 113557174 [WNT11], 113557056 [WNT16]) activates the complex of fz2/113559897 [FZD1_7] + 113559798 [LRP5_6].
The complex of fz2/113559897 [FZD1_7] + 113559798 [LRP5_6] activates dsh.
dsh inhibits sgg.
sgg activates Tsc1/gig by phosphorylation.
fz2/113559897 [FZD1_7] binds 113559798 [LRP5_6].
drk activates 113548089 [SOS]/113552274 [SOS].
113548089 [SOS]/113552274 [SOS] activates Ras85D.
Ras85D activates 113549510 [BRAF].
113549510 [BRAF] activates Dsor1 by phosphorylation.
Dsor1 activates rl by phosphorylation.
rl activates 113550620 [RPS6KA] by phosphorylation.
rl inhibits Tsc1/gig by phosphorylation.
113550620 [RPS6KA] inhibits Tsc1/gig by phosphorylation.
Pten inhibits Phosphatidylinositol-3,4,5-trisphosphate by phosphorylation.
Phosphatidylinositol-3,4,5-trisphosphate activates Pdk1.
Pdk1 activates Akt by phosphorylation.
Akt inhibits Tsc1/gig by phosphorylation.
113551748 [RPS6KB] inhibits chico by phosphorylation.
chico activates Pi3K92E/113553291 [PIK3R1_2_3] by phosphorylation.
Pi3K92E/113553291 [PIK3R1_2_3] activates Phosphatidylinositol-3,4,5-trisphosphate.
Pi3K92E/113553291 [PIK3R1_2_3] activates Tor by phosphorylation.
Tor binds rictor.
Tor activates 113557408 [RHOA]/113550249 [RHOA]/113550250 [RHOA] and Pkc53E by phosphorylation.

[Genes]
gb (113554794): Y+L amino acid transporter 2 isoform X1 [K13780]
CD98hc (113556840): neutral and basic amino acid transport protein rBAT [K06519]
113555128: sodium-coupled neutral amino acid transporter 9-like isoform X1 [K14995]
113552175: V-type proton ATPase catalytic subunit A [K02145; EC 7.1.2.2]
Vha55 (113550429): V-type proton ATPase subunit B [K02147]
Vha44 (113556597): V-type proton ATPase subunit C [K02148]
113553241: V-type proton ATPase subunit D [K02149]
Vha26 (113552167): V-type proton ATPase subunit E [K02150]
113550683: V-type proton ATPase subunit E-like [K02150]
Vha14-1 (113557505): V-type proton ATPase subunit F [K02151]
Vha13 (113561192): V-type proton ATPase subunit G [K02152]
VhaSFD (113554946): V-type proton ATPase subunit H [K02144]
113548588: uncharacterized protein LOC113548588 [K20397]
Lamtor2 (113557115): ragulator complex protein LAMTOR2 [K20398]
Lamtor3 (113560651): ragulator complex protein LAMTOR3-A [K04370]
Lamtor4 (113554481): ragulator complex protein LAMTOR4 homolog [K20399]
RagA-B (113547819): ras-related GTP-binding protein A [K16185]
113558129: ras-related GTP-binding protein A-like [K16185]
RagC-D (113548189): ras-related GTP-binding protein C isoform X1 [K16186]
mio (113555185): GATOR complex protein MIOS [K20407]
Nup44A (113553396): nucleoporin SEH1 [K14299]
Wdr24 (113552267): GATOR complex protein WDR24 [K20408]
Wdr59 (113560544): GATOR complex protein WDR59 [K20409]
113553019: protein SEC13 homolog [K14004]
113548428: protein SEC13 homolog [K14004]
Iml1 (113559611): GATOR complex protein DEPDC5 isoform X1 [K20404]
Nprl2 (113553412): GATOR complex protein NPRL2 [K20405]
Nprl3 (113558556): GATOR complex protein NPRL3 [K20406]
Skp2 (113548937): S-phase kinase-associated protein 2 [K03875]
raptor (113550891): regulatory-associated protein of mTOR isoform X1 [K07204]
Tor (113555205): serine/threonine-protein kinase mTOR [K07203; EC 2.7.11.1]
Lst8 (113551238): target of rapamycin complex subunit lst8 [K08266]
Tti1 (113553193): TELO2-interacting protein 1 homolog [K20403]
113555458: CAP-Gly domain-containing linker protein 1-like [K10421]
Lpin (113558718): phosphatidate phosphatase LPIN2 isoform X1 [K15728; EC 3.1.3.4]
Atg1 (113547942): serine/threonine-protein kinase unc-51 [K08269; EC 2.7.11.1]
113548025: eukaryotic translation initiation factor 4E-like [K03259]
113559299: eukaryotic translation initiation factor 4E-1A-like [K03259]
eIF4EHP (113553335): eukaryotic translation initiation factor 4E type 2 [K03259]
113550232: eukaryotic translation initiation factor 4E-1B-like [K03259]
113549336: eukaryotic translation initiation factor 4E-like [K03259]
113561086: eukaryotic translation initiation factor 4E-like [K03259]
113551748: ribosomal protein S6 kinase beta-2-like [K04688; EC 2.7.11.1]
eIF4B (113551326): eukaryotic translation initiation factor 4B [K03258]
RpS6 (113555501): 40S ribosomal protein S6 [K02991]
Stlk (113556653): STE20-related kinase adapter protein alpha [K08271]
113547903: serine/threonine-protein kinase STK11-like [K07298; EC 2.7.11.1]
Mo25 (113556273): protein Mo25 [K08272]
AMPKalpha (113551661): 5'-AMP-activated protein kinase catalytic subunit alpha-2 [K07198; EC 2.7.11.31]
Tsc1 (113551645): hamartin isoform X1 [K07206]
gig (113561167): tuberin isoform X1 [K07207]
113556879: GTP-binding protein Rheb homolog isoform X1 [K07208]
113556609: GTP-binding protein Rheb homolog isoform X1 [K07208]
wg (113559153): protein Wnt-1 [K03209]
113551462: protein Wnt-5b-like [K00444]
113549508: protein Wnt-1-like [K00444]
Wnt2 (113559834): protein Wnt-2 isoform X1 [K00572]
113557174: protein Wnt-11b-like [K01384]
113557056: protein Wnt-16-like isoform X1 [K01558]
113559897: frizzled-2-like [K02432]
fz2 (113548014): frizzled-5 [K02375]
113559798: low-density lipoprotein receptor-related protein 6-like [K03068]
dsh (113550450): segment polarity protein dishevelled homolog DVL-3 [K02353]
sgg (113550542): glycogen synthase kinase-3 isoform X1 [K03083; EC 2.7.11.26]
113558495: insulin-like [K04526]
113560211: bombyxin B-8-like [K05459]
113558876: uncharacterized protein LOC113558876 isoform X1 [K05459]
113557434: uncharacterized protein LOC113557434 [K05459]
113559997: insulin-like growth factor I [K05459]
drk (113551873): protein enhancer of sevenless 2B [K04364]
113548089: protein son of sevenless-like [K03099]
113552274: uncharacterized protein LOC113552274 [K03099]
Ras85D (113559085): GTPase HRas [K07827]
113549510: raf homolog serine/threonine-protein kinase Raf isoform X1 [K04365; EC 2.7.11.1]
Dsor1 (113560464): dual specificity mitogen-activated protein kinase kinase dSOR1 [K04368; EC 2.7.12.2]
rl (113551251): mitogen-activated protein kinase 1 [K04371; EC 2.7.11.24]
113550620: ribosomal protein S6 kinase 2 beta-like [K04373; EC 2.7.11.1]
chico (113547937): insulin receptor substrate 1 [K16172]
113553291: phosphatidylinositol 3-kinase regulatory subunit alpha-like [K02649]
Pi3K92E (113551287): phosphatidylinositol 4,5-bisphosphate 3-kinase catalytic subunit delta isoform [K00922; EC 2.7.1.153]
Pten (113555800): phosphatidylinositol 3,4,5-trisphosphate 3-phosphatase and dual-specificity protein phosphatase PTEN isoform X1 [K01110; EC 3.1.3.16, 3.1.3.48, 3.1.3.67]
Pdk1 (113549217): 3-phosphoinositide-dependent protein kinase 1 isoform X1 [K06276; EC 2.7.11.1]
Akt (113551688): RAC serine/threonine-protein kinase [K04456; EC 2.7.11.1]
rictor (113550080): rapamycin-insensitive companion of mTOR isoform X1 [K08267]
113557408: ras-like GTP-binding protein Rho1 [K04513]
113550249: ras-like GTP-binding protein Rho1 [K04513]
113550250: ras-like GTP-binding protein Rho1 [K04513]
Pkc53E (113555112): calcium-dependent protein kinase C isoform X1 [K02677; EC 2.7.11.13]
